Pathway: Other types of O-glycan biosynthesis - Corynebacterium matruchotii
KEGG pathway cmat00514
Organism: Corynebacterium matruchotii (Prokaryotes > Bacteria > Actinomycetota > Corynebacterium)
Projected from a reference pathway through KEGG orthologs, so not all of it need apply to this organism.
Only part of this genome's gene assignments is listed here.
Class: Metabolism > Glycan biosynthesis and metabolism

O-linked glycosylation is the attachment of monosaccharides to the hydroxyl groups of amino acids, mostly serine and threonine, and is found in eukaryotes, archaea and bacteria. O-glycans exhibit diverse types of modifications where the innermost monosaccharide is N-acetylgalactosamine (map00512), mannose in mammals (map00515), and others (this map) including N-acetylglucosamine, fucose, glucose, galactose, mannose in yeast and arabinose in plants.

Reactions
* Dolichyl phosphate D-mannose + [Protein]-L-serine <=> Dolichyl phosphate + G13027 (R07620, EC 2.4.1.109). Catalysed by dolichyl-phosphate-mannose-protein mannosyltransferase: HBA49_10865.
